2-deoxy-D-ribose 1-phosphate degradation in Klebsiella terrigena

Class: Carbohydrate degradation. Proteins placed by automatic annotation (unreviewed entries).

Sub-pathway: D-glyceraldehyde 3-phosphate and acetaldehyde from 2-deoxy-alpha-D-ribose 1-phosphate
Step 2 of 2: deoxyribose-phosphate aldolase (EC 4.1.2.4). Genes: deoC (NCTC9997_05305, A0A1V2BN11)
  2-deoxy-D-ribose 5-phosphate = D-glyceraldehyde 3-phosphate + acetaldehyde [RHEA:12821]
